# Secondary metabolism > phenolics > flavonoid biosynthesis > flavones

Organism: Saccharum spontaneum
Source: MapMan bin assignment (PLAZA 5.0)

Secondary metabolism > phenolics > flavonoid biosynthesis > flavones > type-I flavone synthase (6):
- Sspon.01G0001310-3P
- Sspon.01G0013510-2D
- Sspon.01G0013510-1A
- Sspon.01G0001310-3C
- Sspon.01G0001310-2P
- Sspon.01G0001310-1P

Identifier: 9.2.2.4
Parent bin: Secondary metabolism > phenolics > flavonoid biosynthesis
Child terms with annotated genes: Secondary metabolism > phenolics > flavonoid biosynthesis > flavones > type-I flavone synthase (6)
